Carbon fixation in photosynthetic organisms - Halorarum salinum
KEGG pathway halu00710
Organism: Halorarum salinum (Prokaryotes > Archaea > Methanobacteriota > Halorarum)
Projected from a reference pathway through KEGG orthologs, so not all of it need apply to this organism.
Only part of this genome's gene assignments is listed here.
Class: Metabolism > Energy metabolism

[CAM (Crassulacean acid metabolism), dark (module M00168, complete in this genome)]
1) Phosphoenolpyruvate + CO2 => Oxaloacetate. Orthophosphate + Oxaloacetate <=> H2O + Phosphoenolpyruvate + CO2 (R00345, EC 4.1.1.31). Catalysed by phosphoenolpyruvate carboxylase: HUG12_07365.
2) Oxaloacetate => (S)-Malate. (S)-Malate + NAD+ <=> Oxaloacetate + NADH + H+ (R00342, EC 1.1.1.37). Catalysed by malate dehydrogenase: HUG12_03180, HUG12_08240.

[Further reactions]
- 3-Phospho-D-glyceroyl phosphate => D-Glyceraldehyde 3-phosphate. D-Glyceraldehyde 3-phosphate + Orthophosphate + NAD+ <=> 3-Phospho-D-glyceroyl phosphate + NADH + H+ (R01061, EC 1.2.1.12, 1.2.1.59). Catalysed by glyceraldehyde 3-phosphate dehydrogenase (phosphorylating): gap (HUG12_18735); glyceraldehyde-3-phosphate dehydrogenase (NAD(P)+) (phosphorylating): HUG12_17725.
- 3-Phospho-D-glyceroyl phosphate => D-Glyceraldehyde 3-phosphate. D-Glyceraldehyde 3-phosphate + Orthophosphate + NADP+ <=> 3-Phospho-D-glyceroyl phosphate + NADPH + H+ (R01063, EC 1.2.1.59). Catalysed by glyceraldehyde-3-phosphate dehydrogenase (NAD(P)+) (phosphorylating): HUG12_17725.
- D-Glyceraldehyde 3-phosphate <=> Glycerone phosphate (R01015, EC 5.3.1.1). Catalysed by triosephosphate isomerase (TIM): tpiA (HUG12_11060).
- D-Glyceraldehyde 3-phosphate + Glycerone phosphate => D-Fructose 1,6-bisphosphate. D-Fructose 1,6-bisphosphate <=> Glycerone phosphate + D-Glyceraldehyde 3-phosphate (R01068, EC 4.1.2.13). Catalysed by fructose-bisphosphate aldolase, class I: HUG12_08715.
- D-Fructose 1,6-bisphosphate => D-Fructose 6-phosphate. D-Fructose 1,6-bisphosphate + H2O <=> D-Fructose 6-phosphate + Orthophosphate (R00762, EC 3.1.3.11). Catalysed by fructose-1,6-bisphosphatase I: HUG12_08710.
- D-Erythrose 4-phosphate + Glycerone phosphate => Sedoheptulose 1,7-bisphosphate. Sedoheptulose 1,7-bisphosphate <=> Glycerone phosphate + D-Erythrose 4-phosphate (R01829, EC 4.1.2.13). Catalysed by fructose-bisphosphate aldolase, class I: HUG12_08715.
- D-Ribose 5-phosphate <=> D-Ribulose 5-phosphate (R01056, EC 5.3.1.6). Catalysed by ribose 5-phosphate isomerase A: rpiA (HUG12_02790).
- Oxaloacetate => Phosphoenolpyruvate. ATP + Oxaloacetate <=> ADP + Phosphoenolpyruvate + CO2 (R00341, EC 4.1.1.49). Catalysed by phosphoenolpyruvate carboxykinase (ATP): HUG12_12930.
- (S)-Malate <=> Pyruvate + CO2. (S)-Malate + NADP+ <=> Pyruvate + CO2 + NADPH + H+ (R00216, EC 1.1.1.40). Catalysed by malate dehydrogenase (oxaloacetate-decarboxylating)(NADP+): HUG12_15355.

[Modules complete in this genome]
- CAM (Crassulacean acid metabolism), dark (M00168)
